# Selenocompound metabolism - Mustela nigripes (black-footed ferret)
KEGG pathway mnp00450
Organism: Mustela nigripes (black-footed ferret) (Eukaryotes > Animals > Mammals > Carnivora)
Projected from a reference pathway through KEGG orthologs, so not all of it need apply to this organism.
Class: Metabolism > Metabolism of other amino acids

## Reactions
* L-Selenocysteine => L-Alanine + Hydrogen selenide. L-Selenocysteine + Reduced acceptor <=> Hydrogen selenide + L-Alanine + Acceptor (R03599, EC 4.4.1.16). Catalysed by selenocysteine lyase: SCLY (132013691).
* Hydrogen selenide => Selenophosphoric acid. ATP + Hydrogen selenide + H2O <=> AMP + Selenophosphoric acid + Orthophosphate (R03595, EC 2.7.9.3). Catalysed by selenide, water dikinase: SEPHS1 (132020165), SEPHS2 (132026716).
* O-Phosphoseryl-tRNA(Sec) + Selenophosphoric acid => L-Selenocysteinyl-tRNA(Sec). O-Phosphoseryl-tRNA(Sec) + Selenophosphoric acid + H2O <=> L-Selenocysteinyl-tRNA(Sec) + 2 Orthophosphate (R08224, EC 2.9.1.2). Catalysed by O-phospho-L-seryl-tRNASec:L-selenocysteinyl-tRNA synthase: SEPSECS (132005108).
* Selenate => Adenylyl selenate. ATP + Selenate <=> Diphosphate + Adenylyl selenate (R04929, EC 2.7.7.4). Catalysed by 3'-phosphoadenosine 5'-phosphosulfate synthase: PAPSS1 (132001959), PAPSS2 (132016220).
* Se-Methyl-L-selenocysteine => Methaneselenol. Se-Methyl-L-selenocysteine + H2O <=> Pyruvate + Ammonia + Methaneselenol (R09366, EC 4.4.1.1, 4.4.1.13). Catalysed by kynurenine---oxoglutarate transaminase / cysteine-S-conjugate beta-lyase / glutamine---phenylpyruvate transaminase: KYAT3 (132001093), KYAT1 (132024355); cystathionine gamma-lyase: CTH (132001005).
* Se-Methyl-L-selenocysteine => Methylselenopyruvate. Se-Methyl-L-selenocysteine + 4-Methylthio-2-oxobutanoic acid <=> Methylselenopyruvate + L-Methionine (R09373, EC 2.6.1.-). Catalysed by kynurenine---oxoglutarate transaminase / cysteine-S-conjugate beta-lyase / glutamine---phenylpyruvate transaminase: KYAT3, KYAT1.
* L-Selenocystathionine => Selenohomocysteine. L-Selenocystathionine + H2O <=> Selenohomocysteine + Ammonia + Pyruvate (R04941, EC 4.4.1.13). Catalysed by kynurenine---oxoglutarate transaminase / cysteine-S-conjugate beta-lyase / glutamine---phenylpyruvate transaminase: KYAT3, KYAT1.
* Selenohomocysteine => L-Selenomethionine. Selenohomocysteine + 5-Methyltetrahydropteroyltri-L-glutamate <=> L-Selenomethionine + Tetrahydropteroyltri-L-glutamate (R09365, EC 2.1.1.13). Catalysed by 5-methyltetrahydrofolate--homocysteine methyltransferase: MTR (132016197).
* L-Selenomethionine => Methaneselenol. L-Selenomethionine + H2O <=> Methaneselenol + Ammonia + 2-Oxobutanoate (R04770, EC 4.4.1.1). Catalysed by cystathionine gamma-lyase: CTH.
* L-Selenomethionine => Selenomethionyl-tRNA(Met). ATP + L-Selenomethionine + tRNA(Met) <=> AMP + Diphosphate + Selenomethionyl-tRNA(Met) (R04773, EC 6.1.1.10). Catalysed by methionyl-tRNA synthetase: MARS2 (132012821), MARS1 (132019839).
* Selenite => Hydrogen selenide. Hydrogen selenide + 3 NADP+ + 3 H2O <=> Selenite + 3 NADPH + 5 H+ (R03596, EC 1.8.1.9). Catalysed by thioredoxin reductase (NADPH): TXNRD3 (132010445), TXNRD1 (132019309), TXNRD2 (132023435).
* L-Seryl-tRNA(Sec) => O-Phosphoseryl-tRNA(Sec). L-Seryl-tRNA(Sec) + ATP <=> O-Phosphoseryl-tRNA(Sec) + ADP (R08223, EC 2.7.1.164). Catalysed by O-phosphoseryl-tRNA(Sec) kinase: PSTK (132016847).
* Methylselenic acid => Methaneselenol. 2 NADPH + 2 H+ + Methylselenic acid <=> 2 NADP+ + 2 H2O + Methaneselenol (R09372, EC 1.8.1.9). Catalysed by thioredoxin reductase (NADPH): TXNRD3, TXNRD1, TXNRD2.
